Pathway: Thiamine metabolism - Spiroplasma alleghenense
KEGG pathway salx00730
Organism: Spiroplasma alleghenense (Prokaryotes > Bacteria > Mycoplasmatota > Spiroplasma)
Projected from a reference pathway through KEGG orthologs, so not all of it need apply to this organism.
Class: Metabolism > Metabolism of cofactors and vitamins

[Reactions]
- Adenylyl-[sulfur-carrier protein] => Thiocarboxy-[sulfur-carrier protein]. [Enzyme]-S-sulfanylcysteine + Adenylyl-[sulfur-carrier protein] + Reduced acceptor <=> AMP + Thiocarboxy-[sulfur-carrier protein] + [Enzyme]-cysteine + Acceptor (R07461, EC 2.8.1.4). Catalysed by tRNA uracil 4-sulfurtransferase: thiI (SALLE_v1c07120).
- Thiamin monophosphate => Thiamine. Thiamin monophosphate + H2O <=> Thiamine + Orthophosphate (R02135, EC 3.1.3.100). Catalysed by ribosome biogenesis GTPase / thiamine phosphate phosphatase: engC (SALLE_v1c06780).
- Thiamine => Thiamin diphosphate. ATP + Thiamine <=> AMP + Thiamin diphosphate (R00619, EC 2.7.6.2). Catalysed by thiamine pyrophosphokinase: thiN (SALLE_v1c06760).
- Thiamin diphosphate => Thiamin monophosphate. Thiamin diphosphate + H2O <=> Thiamin monophosphate + Orthophosphate (R00615, EC 3.6.1.-). Catalysed by ribosome biogenesis GTPase / thiamine phosphate phosphatase: engC.
- Thiamin diphosphate => Thiamin triphosphate. Thiamin diphosphate + ADP <=> Thiamin triphosphate + AMP (R11319, EC 2.7.4.3). Catalysed by adenylate kinase: adk (SALLE_v1c03540).
- D-Glyceraldehyde 3-phosphate + Pyruvate => 1-Deoxy-D-xylulose 5-phosphate. Pyruvate + D-Glyceraldehyde 3-phosphate <=> 1-Deoxy-D-xylulose 5-phosphate + CO2 (R05636, EC 2.2.1.7). Catalysed by 1-deoxy-D-xylulose-5-phosphate synthase: dxs (SALLE_v1c04970).
